Arginine and proline metabolism in unclassified Clostridiales 5 (metagenomic species pangenome msp_0487)
Subsystem of Gut microbiome atlas model msp_0487, a genome-scale metabolic model of unclassified Clostridiales 5 (metagenomic species pangenome msp_0487). It holds 23 reactions.
The model file names no subsystems; reactions are grouped by the subsystem or pathway that their identifiers have in BiGG, VMH, KEGG or MetaCyc, so a group may be only a fragment of its pathway.

reaction | equation | compartment | EC | gene rule | PMID
4-Aminobutyraldehyde:NAD+ oxidoreductase | H2O + NADP + 4-Aminobutanal → NADPH + 2 H+ + GABA | cytosol | 1.2.1.3 | - | -
N2-Acetyl-L-ornithine:2-oxoglutarate aminotransferase | 2-Oxoglutarate + N-Acetylornithine ⇌ L-Glutamate + 2-Acetamido-5-oxopentanoate | cytosol | 2.6.1.11 | - | -
ATP:L-glutamate 5-phosphotransferase | ATP + L-Glutamate + H+ ⇌ ADP + L-Glutamyl 5-phosphate | cytosol | 2.7.2.11 | - | -
L-Glutamate-5-semialdehyde:NADP+ 5-oxidoreductase (phosphorylationg) | NADP + Phosphate + L-Glutamate5-semialdehyde ⇌ NADPH + L-Glutamyl 5-phosphate | cytosol | 1.2.1.41 | - | -
Acetyl-CoA:L-glutamate N-acetyltransferase | Acetyl-CoA + L-Glutamate → CoA + H+ + N-Acetyl-L-glutamate | cytosol | 2.3.1.1 | - | -
N2-Acetyl-L-ornithine:L-glutamate N-acetyltransferase | L-Glutamate + N-Acetylornithine ⇌ Ornithine + N-Acetyl-L-glutamate | cytosol | 2.3.1.35 | - | -
L-Ornithine carboxy-lyase | Ornithine + H+ → CO2 + Putrescine | cytosol | 4.1.1.17 | - | -
Acetyl-CoA:alkane-alpha,omega-diamine N-acetyltransferase | Acetyl-CoA + Putrescine → CoA + H+ + N-Acetylputrescine | cytosol | 2.3.1.57 | - | -
L-Ornithine ammonia-lyase(cyclizing) | Ornithine → NH3 + H+ + L-Proline | cytosol | 4.3.1.12 | - | -
L-Proline:NAD+ 5-oxidoreductase | NAD + L-Proline ⇌ NADH + H+ + 1-Pyrroline-5-carboxylate | cytosol | 1.5.1.2 | - | -
L-Proline:NADP+ 5-oxidoreductase | NADP + L-Proline ⇌ NADPH + H+ + 1-Pyrroline-5-carboxylate | cytosol | 1.5.1.2 | - | -
L-Proline racemase | L-Proline ⇌ D-Proline | cytosol | 5.1.1.4 | - | -
Carbamoyl-phosphate:L-ornithine carbamoyltransferase | Ornithine + Carbamoylphosphate → Phosphate + 2 H+ + Citrulline | cytosol | 2.1.3.3 | - | -
L-Arginine,NADPH:oxygen oxidoreductase (nitric-oxide-forming) | 3 NADPH + 4 O2 + 2 L-Arginine + 3 H+ ⇌ 4 H2O + 3 NADP + 2 Citrulline + 2 NO | cytosol | 1.14.13.39 | - | -
ATP:N-acetyl-L-glutamate 5-phosphotransferase | ATP + H+ + N-Acetyl-L-glutamate ⇌ ADP + n-acetylglutamyl-phosphate | cytosol | 2.7.2.8 | - | -
N-Acetyl-L-glutamate-5-semialdehyde:NADP+ 5-oxidoreductase | NADP + Phosphate + 2-Acetamido-5-oxopentanoate ⇌ NADPH + n-acetylglutamyl-phosphate | cytosol | 1.2.1.38 | - | -
4-aminobutanal:NAD+ 1-oxidoreductase | H2O + NAD + 4-Aminobutanal → NADH + 2 H+ + GABA | cytosol | 1.2.1.19, 1.2.1.3 | - | -
4-Guanidinobutanamide amidohydrolase | H2O + 4-Guanidinobutanamide → NH3 + 4-Guanidinobutanoate | cytosol | 3.5.1.4 | - | -
trans-4-Hydroxy-L-proline:NAD+ 5-oxidoreductase | NAD + trans-4-Hydroxy-L-proline ⇌ NADH + H+ + 3-Hydroxy-L-1-pyrroline-5-carboxylate | cytosol | 1.5.1.2, 1.5.1.12 | - | -
trans-4-Hydroxy-L-proline:NADP+ 5-oxidoreductase | NADP + trans-4-Hydroxy-L-proline ⇌ NADPH + H+ + 3-Hydroxy-L-1-pyrroline-5-carboxylate | cytosol | 1.5.1.2, 1.5.1.12 | - | -
trans-L-3-Hydroxyproline hydro-lyase | trans-L-3-Hydroxyproline → H2O + 1-Pyrroline-2-carboxylate | cytosol | 4.2.1.77 | - | -
N4-Acetylaminobutanal:NAD+ oxidoreductase | H2O + NAD + N4-Acetylaminobutanal → NADH + 2 H+ + 4-Acetamidobutanoate | cytosol | 1.2.1.3 | - | -
L-arginine:pyruvate aminotransferase | Pyruvate + L-Arginine ⇌ L-Alanine + 2-Oxo-5-guanidinopentanoate | cytosol | 2.6.1.84 | - | -